Pathway: Protein processing in endoplasmic reticulum - Streptomyces spectabilis
KEGG pathway sspb04141
Organism: Streptomyces spectabilis (Prokaryotes > Bacteria > Actinomycetota > Streptomyces)
Genes are placed on KEGG's reference pathway by orthology. The organism may not use every step.
Class: Genetic Information Processing > Folding, sorting and degradation

The endoplasmic reticulum (ER) is a subcellular organelle where proteins are folded with the help of lumenal chaperones. Newly synthesized peptides enter the ER via the sec61 pore and are glycosylated. Correctly folded proteins are packaged into transport vesicles that shuttle them to the Golgi complex. Misfolded proteins are retained within the ER lumen in complex with molecular chaperones. Proteins that are terminally misfolded bind to BiP and are directed toward degradation through the proteasome in a process called ER-associated degradation (ERAD). Accumulation of misfolded proteins in the ER causes ER stress and activates a signaling pathway called the unfolded protein response (UPR). In certain severe situations, however, the protective mechanisms activated by the UPR are not sufficient to restore normal ER function and cells die by apoptosis.

Genes:
* CP982_28900: ATP-binding protein [K13525]
* htpG (CP982_35395): molecular chaperone HtpG [K04079]
* CP982_01790: Hsp20/alpha crystallin family protein [K13993]
